DNA strand Elongation

Organism: Phyllostachys edulis
Source: Plant Reactome R-PED-9675823; GO: DNA strand elongation involved in DNA replication (GO:0006271)

Inferred computationally, by protein orthology, from the curated rice pathway; names of forms and residue numbers follow that pathway's proteins.

Parent pathway: Synthesis of DNA
Sub-pathways:
- Lagging strand synthesis
- Leading strand synthesis

Members (sub-pathways included) (18): PH01000004G0500, PH01000005G1020, PH01000026G1860, PH01000078G0530, PH01000174G1270, PH01000200G0930, PH01000370G0930, PH01000632G0450, PH01000637G0470, PH01000692G0600, PH01000949G0380, PH01001857G0400, PH01001969G0110, PH01002101G0340, PH01002306G0180, PH01002450G0280, PH01002773G0190, PH01003357G0110